# VEGF signaling pathway - Aphelocoma coerulescens (scrub jay)
KEGG pathway acoe04370
Organism: Aphelocoma coerulescens (scrub jay) (Eukaryotes > Animals > Birds > Passeriformes)
Genes are placed on KEGG's reference pathway by orthology. The organism may not use every step.
Only part of this genome's gene assignments is listed here.
Class: Environmental Information Processing > Signal transduction

Interactions and regulation (reference wiring, genes placed by orthology)
* VEGFA activates KDR.
* KDR activates SH2D2A, PLCG1/PLCG2/138105512 [PLCG1], SHC2, PTK2, PXN, CDC42, PIK3CA group (PIK3CA, PIK3CB, PIK3CD, PIK3R2, PIK3R1, PIK3R3) and SRC.
* PLCG1/PLCG2/138105512 [PLCG1] activates PPP3CA group (PPP3CA, PPP3CB, PPP3CC, PPP3R1), PLA2G4A/138111507 [PLA2G4] and NOS3 via Calcium cation.
* PLCG1/PLCG2/138105512 [PLCG1] activates PRKCA/PRKCB/PRKCG via Diacylglycerol.
* PLCG1/PLCG2/138105512 [PLCG1] binds SH2D2A.
* PRKCA/PRKCB/PRKCG activates RAF1.
* PRKCA/PRKCB/PRKCG activates SPHK1 by phosphorylation.
* SPHK1 acts indirectly on HRAS/KRAS/NRAS.
* HRAS/KRAS/NRAS activates RAF1.
* RAF1 activates MAP2K1/MAP2K2 by phosphorylation.
* MAP2K1/MAP2K2 activates MAPK1 by phosphorylation.
* MAPK1 activates PLA2G4A/138111507 [PLA2G4].
* PPP3CA group activates NFATC2 by dephosphorylation.
* NFATC2 induces expression of PTGS2.
* SRC activates PIK3CA group.
* PIK3CA group activates RAC1/RAC2/RAC3 and AKT3/AKT1 via Phosphatidylinositol-3,4,5-trisphosphate.
* AKT3/AKT1 activates NOS3 by phosphorylation.
* AKT3/AKT1 inhibits CASP9 by phosphorylation.
* CDC42 activates MAPK13 group (MAPK13, MAPK14, MAPK12, MAPK11).
* MAPK13 group activates MAPKAPK2/MAPKAPK3 by phosphorylation.
* MAPKAPK2/MAPKAPK3 activates HSPB1 by phosphorylation.

Genes
* PIK3CA (138114815): phosphatidylinositol-4,5-bisphosphate 3-kinase catalytic subunit alpha/beta/delta [K00922; EC 2.7.1.153]
* PIK3CB (138114947): phosphatidylinositol-4,5-bisphosphate 3-kinase catalytic subunit alpha/beta/delta [K00922; EC 2.7.1.153]
* PIK3CD (138121449): phosphatidylinositol-4,5-bisphosphate 3-kinase catalytic subunit alpha/beta/delta [K00922; EC 2.7.1.153]
* 138105512: phosphatidylinositol phospholipase C, gamma-1 [K01116; EC 3.1.4.11]
* PLCG1 (138121057): phosphatidylinositol phospholipase C, gamma-1 [K01116; EC 3.1.4.11]
* PIK3R2 (138099827): phosphoinositide-3-kinase regulatory subunit alpha/beta/delta [K02649]
* PIK3R1 (138102987): phosphoinositide-3-kinase regulatory subunit alpha/beta/delta [K02649]
* PIK3R3 (138114155): phosphoinositide-3-kinase regulatory subunit alpha/beta/delta [K02649]
* PRKCA (138120350): classical protein kinase C alpha type [K02677; EC 2.7.11.13]
* HRAS (138111391): GTPase HRas [K02833]
* PPP3CA (138109584): serine/threonine-protein phosphatase 2B catalytic subunit [K04348; EC 3.1.3.16]
* PPP3CB (138112391): serine/threonine-protein phosphatase 2B catalytic subunit [K04348; EC 3.1.3.16]
* PPP3CC (138121751): serine/threonine-protein phosphatase 2B catalytic subunit [K04348; EC 3.1.3.16]
* RAF1 (138117512): RAF proto-oncogene serine/threonine-protein kinase [K04366; EC 2.7.11.1]
* MAP2K1 (138116234): mitogen-activated protein kinase kinase 1 [K04368; EC 2.7.12.2]
* MAP2K2 (138099676): mitogen-activated protein kinase kinase 2 [K04369; EC 2.7.12.2]
* MAPK1 (138119433): mitogen-activated protein kinase 1/3 [K04371; EC 2.7.11.24]
* RAC1 (138118622): Ras-related C3 botulinum toxin substrate 1 [K04392]
* CDC42 (138121530): cell division control protein 42 [K04393]
* CASP9 (138121429): caspase 9 [K04399; EC 3.4.22.62]
* MAPK13 (138098783): p38 MAP kinase [K04441; EC 2.7.11.24]
* MAPK14 (138098785): p38 MAP kinase [K04441; EC 2.7.11.24]
* MAPK12 (138099010): p38 MAP kinase [K04441; EC 2.7.11.24]
* MAPK11 (138099035): p38 MAP kinase [K04441; EC 2.7.11.24]
* MAPKAPK2 (138098818): mitogen-activated protein kinase-activated protein kinase 2 [K04443; EC 2.7.11.1]
* MAPKAPK3 (138117461): mitogen-activated protein kinase-activated protein kinase 3 [K04444; EC 2.7.11.1]
* HSPB1 (138120496): heat shock protein beta-1 [K04455]
* AKT3 (138107969): RAC serine/threonine-protein kinase [K04456; EC 2.7.11.1]
* AKT1 (138111905): RAC serine/threonine-protein kinase [K04456; EC 2.7.11.1]
* SPHK1 (138120202): sphingosine kinase [K04718; EC 2.7.1.91]
* KDR (138109841): kinase insert domain protein receptor [K05098; EC 2.7.10.1]
* VEGFA (138107962): vascular endothelial growth factor A [K05448]
* SRC (138120994): tyrosine-protein kinase Src [K05704; EC 2.7.10.2]
* PTK2 (138105497): focal adhesion kinase 1 [K05725; EC 2.7.10.2]
* PXN (138119223): paxillin [K05760]
* PLCG2 (138117147): phosphatidylinositol phospholipase C, gamma-2 [K05859; EC 3.1.4.11]
* PPP3R1 (138107619): serine/threonine-protein phosphatase 2B regulatory subunit [K06268]
* KRAS (138104243): GTPase KRas [K07827]
* NRAS (138098859): GTPase NRas [K07828]
* RAC2 (138104087): Ras-related C3 botulinum toxin substrate 2 [K07860]
* RAC3 (138120011): Ras-related C3 botulinum toxin substrate 3 [K07861]
* SH2D2A (138098742): SH2 domain-containing protein 2A [K08273]
* PTGS2 (138113881): prostaglandin-endoperoxide synthase 2 [K11987; EC 1.14.99.1]
* NOS3 (138106095): nitric-oxide synthase, endothelial [K13242; EC 1.14.13.39]
* 138111507: cytosolic phospholipase A2 epsilon-like isoform X1 [K16342; EC 3.1.1.4]
* PLA2G4A (138113902): cytosolic phospholipase A2 [K16342; EC 3.1.1.4]
* NFATC2 (138120956): nuclear factor of activated T-cells, cytoplasmic 2 [K17332]
* SHC2 (138099795): SHC-transforming protein 2 [K17447]
* PRKCB (138118603): classical protein kinase C beta type [K19662; EC 2.7.11.13]
* PRKCG (138101282): classical protein kinase C gamma type [K19663; EC 2.7.11.13]
